Cell wall biosynthesis in Veillonella parvula ACS 068 V Sch12
Subsystem of AGORA2 Veillonella parvula ACS 068 V Sch12, a genome-scale metabolic model of Veillonella parvula ACS 068 V Sch12, version 2.01. It holds 35 reactions and 28 genes.

1. R07384 (CDPEAS)
   CMP + 2 H+ + Plasmenylethanolamine <=> 1-Alkenyl-2-acylglycerol + CDP-ethanolamine(1-)  (cytosol)
   Genes: WP_004697364.1 or HMPREF9323_RS03055

2. Ethanolamine ammonia-lyase (ETHAAL), EC 4.3.1.7
   Ethanolamine => Acetaldehyde + Ammonium  (cytosol)
   Genes: WP_004698286.1 or HMPREF9323_RS06695

3. Ethanolamine phosphorylase (ETHAP), EC 4.99.1.-
   Ethanolamine + phosphate => (2-Aminoethyl)phosphonate + Hydrogen peroxide  (cytosol)
   Genes: HMPREF9323_RS03145 or HMPREF9323_RS03135

4. glucosamine-1-phosphate N-acetyltransferase (G1PACT), EC 2.3.1.157
   Acetyl-CoA + D-Glucosamine 1-phosphate => N-Acetyl-D-glucosamine 1-phosphate + CoA + H+  (cytosol)
   Genes: 768727.3.108_5_4.peg

5. Hexadecanoyl(palmitoyl)-glycerol-3-phosphate O-acyltransferase (HDG3PACT)
   Glycerol 3-phosphate + fa6coa,Iso-C16:0 CoA Isohexadecanoyl-CoA <=> 1-hexadecanoyl-sn-glycerol 3-phosphate + CoA  (cytosol)
   Genes: HMPREF9323_RS01660 and HMPREF9323_RS01005

6. dTDP-4-oxo-2,6-dideoxy-D-glucose 3,5-epimerase (ODDOGE)
   dTDP-4-oxo-2,6-dideoxy-D-glucose <=> dTDP-4-oxo-2,6-dideoxy-L-mannose  (cytosol)
   Genes: HMPREF9323_RS00940

7. dTDP-4-oxo-2,6-dideoxy-L-glucose epimerase (ODOGE)
   dTDP-4-oxo-2,6-dideoxy-alpha-D-glucose <=> dTDP-4-oxo-2,6-dideoxy-L-glucose  (cytosol)
   Genes: HMPREF9323_RS00940

8. phosphoglucosamine mutase (PGAMT), EC 5.4.2.10
   D-Glucosamine 1-phosphate <=> D-Glucosamine 6-phosphate  (cytosol)
   Genes: 768727.3.807_3.peg

9. Stearoyl-glycerol-3-phosphate O-acyltransferase (SGAT)
   Glycerol 3-phosphate + Stearoyl-CoA (n-C18:0CoA) => 1-octadecanoyl-sn-glycerol 3-phosphate + CoA  (cytosol)
   Genes: HMPREF9323_RS01660 and HMPREF9323_RS01005

10. Tetradecanoyl-CoA(myristoyl)-glycerol-3-phosphate O-acyltransferase (TDG3PACT)
   Glycerol 3-phosphate + Tetradecanoyl-CoA (n-C14:0CoA) <=> 1-tetradecanoyl-sn-glycerol 3-phosphate + CoA  (cytosol)
   Genes: HMPREF9323_RS01660 and HMPREF9323_RS01005

11. DTDP-4-Dehydrorhamnose 3, 5-Epimerase (TDPDRE), EC 5.1.3.13
   dTDP-4-dehydro-6-deoxy-alpha-D-glucose(2-) => dTDP-4-dehydro-6-deoxy-L-mannose(2-)  (cytosol)

12. myristoyl-lipoteichoic acid synthesis (n=24), linked, N-acetylglucosamine substituted (TECA5S140), EC 2.7.8.-
   Myristoyllipoteichoic acid (n=24), linked, unsubstituted + 24 UDP-N-acetyl-alpha-D-glucosamine(2-) <=> 24 H+ + Myristoyllipoteichoic acid (n=24), linked, N-acetyl-D-glucosamine + 24 UDP  (cytosol)
   Genes: HMPREF9323_RS03595

13. palmitoyl-lipoteichoic acid synthesis (n=24), linked, N-acetylglucosamine substituted (TECA5S160), EC 2.7.8.-
   Palmitoyllipoteichoic acid (n=24), linked, unsubstituted + 24 UDP-N-acetyl-alpha-D-glucosamine(2-) <=> 24 H+ + Palmitoyllipoteichoic acid (n=24), linked, N-acetyl-D-glucosamine + 24 UDP  (cytosol)
   Genes: HMPREF9323_RS03595

14. stearoyl-lipoteichoic acid synthesis (n=24), linked, N-acetylglucosamine substituted (TECA5S180), EC 2.7.8.-
   Stearoyllipoteichoic acid (n=24), linked, unsubstituted + 24 UDP-N-acetyl-alpha-D-glucosamine(2-) <=> 24 H+ + Stearoyllipoteichoic acid (n=24), linked, N-acetyl-D-glucosamine + 24 UDP  (cytosol)
   Genes: HMPREF9323_RS03595

15. anteisopentadecanoyl-lipoteichoic acid synthesis (n=24), linked, N-acetylglucosamine substituted (TECA5SAI15), EC 2.7.8.-
   Anteisopentadecanoyllipoteichoic acid (n=24), linked, unsubstituted + 24 UDP-N-acetyl-alpha-D-glucosamine(2-) <=> Anteisopentadecanoyllipoteichoic acid (n=24), linked, N-acetyl-D-glucosamine + 24 H+ + 24 UDP  (cytosol)
   Genes: HMPREF9323_RS03595

16. anteisoheptadecanoyl-lipoteichoic acid synthesis (n=24), linked, N-acetylglucosamine substituted (TECA5SAI17), EC 2.7.8.-
   Anteisoheptadecanoyllipoteichoic acid (n=24), linked, unsubstituted + 24 UDP-N-acetyl-alpha-D-glucosamine(2-) <=> Anteisoheptadecanoyllipoteichoic acid (n=24), linked, N-acetyl-D-glucosamine + 24 H+ + 24 UDP  (cytosol)
   Genes: HMPREF9323_RS03595

17. isotetradecanoyl-lipoteichoic acid synthesis (n=24), linked, N-acetylglucosamine substituted (TECA5SI14), EC 2.7.8.-
   Isotetradecanoyllipoteichoic acid (n=24), linked, unsubstituted + 24 UDP-N-acetyl-alpha-D-glucosamine(2-) <=> 24 H+ + Isotetradecanoyllipoteichoic acid (n=24), linked, N-acetyl-D-glucosamine + 24 UDP  (cytosol)
   Genes: HMPREF9323_RS03595

18. isopentadecanoyl-lipoteichoic acid synthesis (n=24), linked, N-acetylglucosamine substituted (TECA5SI15), EC 2.7.8.-
   Isopentadecanoyllipoteichoic acid (n=24), linked, unsubstituted + 24 UDP-N-acetyl-alpha-D-glucosamine(2-) <=> 24 H+ + Isopentadecanoyllipoteichoic acid (n=24), linked, N-acetyl-D-glucosamine + 24 UDP  (cytosol)
   Genes: HMPREF9323_RS03595

19. isohexadecanoyl-lipoteichoic acid synthesis (n=24), linked, N-acetylglucosamine substituted (TECA5SI16), EC 2.7.8.-
   Isohexadecanoyllipoteichoic acid (n=24), linked, unsubstituted + 24 UDP-N-acetyl-alpha-D-glucosamine(2-) <=> 24 H+ + Isohexadecanoyllipoteichoic acid (n=24), linked, N-acetyl-D-glucosamine + 24 UDP  (cytosol)
   Genes: HMPREF9323_RS03595

20. isoheptadecanoyl-lipoteichoic acid synthesis (n=24), linked, N-acetylglucosamine substituted (TECA5SI17), EC 2.7.8.-
   Isoheptadecanoyllipoteichoic acid (n=24), linked, unsubstituted + 24 UDP-N-acetyl-alpha-D-glucosamine(2-) <=> 24 H+ + Isoheptadecanoyllipoteichoic acid (n=24), linked, N-acetyl-D-glucosamine + 24 UDP  (cytosol)
   Genes: HMPREF9323_RS03595

21. UDP-N-acetylenolpyruvoylglucosamine reductase (UAPGR), EC 1.1.1.158
   H+ + NADPH + UDP-N-acetyl-3-O-(1-carboxyvinyl)-D-glucosamine => NADP+ + UDP-N-acetylmuramate  (cytosol)
   Genes: HMPREF9323_RS09025 or WP_004698708.1

22. UDP-N-acetylmuramoyl-L-alanine synthetase (UAMAS), EC 6.3.2.8
   L-alanine + ATP + UDP-N-acetylmuramate => ADP + H+ + phosphate + UDP-N-acetylmuramoyl-L-alanine  (cytosol)
   Genes: HMPREF9323_RS03040 or WP_004697726.1

23. UDP-N-acetylmuramoyl-L-alanyl-D-glutamate synthetase (UAMAGS), EC 6.3.2.9
   ATP + D-Glutamate + UDP-N-acetylmuramoyl-L-alanine => ADP + H+ + phosphate + UDP-N-acetylmuramoyl-L-alanyl-D-glutamate  (cytosol)
   Genes: HMPREF9323_RS03050

24. UDP-N-acetylmuramoyl-L-alanyl-D-glutamate:L-lysine ligase (AMAGLL)
   ATP + L-lysine + UDP-N-acetylmuramoyl-L-alanyl-D-glutamate <=> ADP + H+ + phosphate + UDP-N-acetylmuramoyl-L-alanyl-alpha-D-glutamyl-L-lysine  (cytosol)
   Genes: WP_004695599.1 or HMPREF9323_RS08285

25. UDP-N-acetylmuramoyl-L-alanyl-D-glutamyl-meso-2,6-diaminopimelate synthetase (UAAGDS), EC 6.3.2.13
   meso-2,6-Diaminoheptanedioate + ATP + UDP-N-acetylmuramoyl-L-alanyl-D-glutamate => ADP + H+ + phosphate + UDP-N-acetylmuramoyl-L-alanyl-D-gamma-glutamyl-meso-2,6-diaminopimelate  (cytosol)
   Genes: HMPREF9323_RS03065

26. UDP-N-acetylmuramoyl-L-alanyl-D-glutamyl-meso-2,6-diaminopimeloyl-D-alanyl-D-alanine synthetase (UGMDDS), EC 6.3.2.15
   D-Alanyl-D-alanine + ATP + UDP-N-acetylmuramoyl-L-alanyl-D-gamma-glutamyl-meso-2,6-diaminopimelate => ADP + H+ + phosphate + UDP-N-acetylmuramoyl-L-alanyl-D-glutamyl-meso-2,6-diaminopimeloyl-D-alanyl-D-alanine  (cytosol)

27. phospho-N-acetylmuramoyl-pentapeptide-transferase (meso-2,6-diaminopimelate) (PAPPT3), EC 2.7.8.13
   Undecaprenyl phosphate + UDP-N-acetylmuramoyl-L-alanyl-D-glutamyl-meso-2,6-diaminopimeloyl-D-alanyl-D-alanine => Undecaprenyl-diphospho-N-acetylmuramoyl-L-alanyl-D-glutamyl-meso-2,6-diaminopimeloyl-D-alanyl-D-alanine + UMP  (cytosol)
   Genes: HMPREF9323_RS03055 or WP_004697364.1

28. UDP-N-acetylglucosamine-N-acetylmuramyl-(pentapeptide)pyrophosphoryl-undecaprenol N-acetylglucosamine transferase (UAGPT3), EC 2.4.1.227
   UDP-N-acetyl-alpha-D-glucosamine(2-) + Undecaprenyl-diphospho-N-acetylmuramoyl-L-alanyl-D-glutamyl-meso-2,6-diaminopimeloyl-D-alanyl-D-alanine => H+ + Undecaprenyl-diphospho-N-acetylmuramoyl-(N-acetylglucosamine)-L-ala-D-glu-meso-2,6-diaminopimeloyl-D-ala-D-ala + UDP  (cytosol)
   Genes: WP_004697093.1 or HMPREF9323_RS03045

29. Peptidoglycan subunit synthesis (PEPGLY)
   Peptidoglycan polymer (n-1 subunits) + H+ + Undecaprenyl-diphospho-N-acetylmuramoyl-(N-acetylglucosamine)-L-ala-D-glu-meso-2,6-diaminopimeloyl-D-ala-D-ala => Peptidoglycan polymer (n subunits) + CO2 + Undecaprenyl diphosphate  (cytosol)
   Genes: HMPREF9323_RS03720 or HMPREF9323_RS02795

30. undecaprenyl-diphosphatase (UDCPDP), EC 3.6.1.27
   H2O + Undecaprenyl diphosphate => H+ + phosphate + Undecaprenyl phosphate  (cytosol)
   Genes: HMPREF9323_RS02185

31. UDP-N-acetylglucosamine:undecaprenylphosphate N-acetylglucosamine -1-phosphate transferase (ACGAMT), EC 2.7.8.33
   UDP-N-acetyl-alpha-D-glucosamine(2-) + Undecaprenyl phosphate => UMP + Undecaprenyl diphospho N-acetyl-glucosamine  (cytosol)
   Genes: HMPREF9323_RS03595

32. phospho-N-acetylmuramoyl-pentapeptide-transferase (gamma-glutamate) (PAPPT2), EC 2.7.8.13
   UDP-N-acetylmuramoyl-L-alanyl-gamma-D-glutamyl-L-lysyl-D-alanyl-D-alanine + Undecaprenyl phosphate => Undecaprenyl-diphospho-N-acetylmuramoyl-L-alanyl-gamma-D-glutamyl-L-lysyl-D-alanyl-D-alanine + UMP  (cytosol)
   Genes: HMPREF9323_RS03055 or WP_004697364.1

33. UDP-N-acetylglucosamine-N-acetylmuramyl-(pentapeptide)pyrophosphoryl-undecaprenol N-acetylglucosamine transferase (UAGPT2), EC 2.4.1.227
   Undecaprenyl-diphospho-N-acetylmuramoyl-L-alanyl-gamma-D-glutamyl-L-lysyl-D-alanyl-D-alanine + UDP-N-acetyl-alpha-D-glucosamine(2-) => H+ + Undecaprenyl-diphospho-N-acetylmuramoyl-(N-acetylglucosamine)-L-alanyl-gamma-D-glutamyl-L-lysyl-D-alanyl-D-alanine + UDP  (cytosol)
   Genes: HMPREF9323_RS03045 or WP_004697093.1

34. Undecaprenyl diphosphate synthase (UDCPDPS), EC 2.5.1.31
   Farnesyl diphosphate + 8 Isopentenyl diphosphate => 8 Diphosphate + Undecaprenyl diphosphate  (cytosol)
   Genes: HMPREF9323_RS01800

35. URFGTT, EC 2.1.1.-
   2-Octaprenyl-6-methoxy-1,4-benzoquinone + S-Adenosyl-L-methionine => 2-Octaprenyl-3-methyl-6-methoxy-1,4-benzoquinone + S-Adenosyl-L-homocysteine + H+  (cytosol)
   Genes: 768727.3.1575_13.peg or 768727.3.433_13.peg

Genes: HMPREF9323_RS03595, WP_004695599.1, HMPREF9323_RS08285, WP_004697364.1, HMPREF9323_RS03055, WP_004698286.1, HMPREF9323_RS06695, HMPREF9323_RS03145, HMPREF9323_RS03135, 768727.3.108_5_4.peg, HMPREF9323_RS01660, HMPREF9323_RS01005, HMPREF9323_RS00940, HMPREF9323_RS03720, HMPREF9323_RS02795, 768727.3.807_3.peg, HMPREF9323_RS03065, HMPREF9323_RS03045, WP_004697093.1, HMPREF9323_RS03050, HMPREF9323_RS03040, WP_004697726.1, HMPREF9323_RS09025, WP_004698708.1, HMPREF9323_RS02185, HMPREF9323_RS01800, 768727.3.1575_13.peg, 768727.3.433_13.peg